Organism: Oryza alta
Source: MapMan bin assignment (PLAZA 5.0)

Genes assigned to this bin (5):
GWHGAZTO011698, GWHGAZTO034135, GWHGAZTO063749, GWHGAZTO083069, GWHGAZTO083070

MapMan bin: Solute transport > carrier-mediated transport > APC superfamily > NCS-2 family > purine transporter (AZG)
Identifier: 24.2.3.3.1
Parent bin: Solute transport > carrier-mediated transport > APC superfamily > NCS-2 family
